Organism: Aeromicrobium marinum DSM 15272. Proteins placed by automatic annotation (unreviewed entries).

Sub-pathway: (4-hydroxyphenyl)pyruvate from prephenate (NAD(+) route)
Step 1 of 1: prephenate dehydrogenase (EC 1.3.1.12). Genes: HMPREF0063_10669 (E2S9M9)
  prephenate + NAD(+) = 3-(4-hydroxyphenyl)pyruvate + CO2 + NADH [RHEA:13869]

Pathway: L-tyrosine biosynthesis (amino-acid biosynthesis) in Aeromicrobium marinum DSM 15272.
